L-tyrosine biosynthesis in Tindallia magadiensis

Class: Amino-acid biosynthesis. Proteins placed by automatic annotation (unreviewed entries).

Sub-pathway: (4-hydroxyphenyl)pyruvate from prephenate (NAD(+) route)
Step 1 of 1: prephenate dehydrogenase (EC 1.3.1.12). Genes: SAMN05192551_10442 (A0A1I3DNW8)
  prephenate + NAD(+) = 3-(4-hydroxyphenyl)pyruvate + CO2 + NADH [RHEA:13869]
